Ribosome - Acidithiobacillus ferrivorans
KEGG pathway afi03010
Organism: Acidithiobacillus ferrivorans (Prokaryotes > Bacteria > other Pseudomonadota > Acidithiobacillus)
Genes are placed on KEGG's reference pathway by orthology. The organism may not use every step.
Class: Genetic Information Processing > Translation

## Genes
* Acife_1395: ribosomal protein S1 [K02945]
* Acife_1296: ribosomal protein S2 [K02967]
* Acife_2704: ribosomal protein S3 [K02982]
* Acife_2684: ribosomal protein S4 [K02986]
* Acife_2693: ribosomal protein S5 [K02988]
* Acife_0326: 30S ribosomal protein S6 [K02990]
* Acife_2714: ribosomal protein S7 [K02992]
* Acife_2696: ribosomal protein S8 [K02994]
* Acife_3086: ribosomal protein S9 [K02996]
* Acife_2711: 30S ribosomal protein S10 [K02946]
* Acife_2685: 30S ribosomal protein S11 [K02948]
* Acife_2715: ribosomal protein S12 [K02950]
* Acife_2686: 30S ribosomal protein S13 [K02952]
* Acife_2697: ribosomal protein S14 [K02954]
* Acife_2647: ribosomal protein S15 [K02956]
* Acife_0290: 30S ribosomal protein S16 [K02959]
* Acife_2701: 30S ribosomal protein S17 [K02961]
* Acife_0327: 30S ribosomal protein S18 [K02963]
* Acife_2706: ribosomal protein S19 [K02965]
* Acife_1229: 30S ribosomal protein S20 [K02968]
* Acife_2386: 30S ribosomal protein S21 [K02970]
* Acife_2720: ribosomal protein L1 [K02863]
* Acife_2707: ribosomal protein L2 [K02886]
* Acife_2710: 50S ribosomal protein L3 [K02906]
* Acife_2709: ribosomal protein L4/L1e [K02926]
* Acife_2698: ribosomal protein L5 [K02931]
* Acife_2695: ribosomal protein L6 [K02933]
* Acife_2718: 50S ribosomal protein L7/L12 [K02935]
* Acife_0329: 50S ribosomal protein L9 [K02939]
* Acife_2719: 50S ribosomal protein L10 [K02864]
* Acife_2721: ribosomal protein L11 [K02867]
* Acife_3087: ribosomal protein L13 [K02871]
* Acife_2700: ribosomal protein L14 [K02874]
* Acife_2691: ribosomal protein L15 [K02876]
* Acife_2703: 50S ribosomal protein L16 [K02878]
* Acife_2682: 50S ribosomal protein L17 [K02879]
* Acife_2694: ribosomal protein L18 [K02881]
* Acife_0293: 50S ribosomal protein L19 [K02884]
* Acife_2536: 50S ribosomal protein L20 [K02887]
* Acife_2745: 50S ribosomal protein L21 [K02888]
* Acife_2705: ribosomal protein L22 [K02890]
* Acife_2708: Ribosomal protein L25/L23 [K02892]
* Acife_2699: ribosomal protein L24 [K02895]
* Acife_1252: 50S ribosomal protein L25 [K02897]
* Acife_2746: 50S ribosomal protein L27 [K02899]
* Acife_0588: 50S ribosomal protein L28 [K02902]
* Acife_2702: ribosomal protein L29 [K02904]
* Acife_2692: ribosomal protein L30 [K02907]
* Acife_1129: 50S ribosomal protein L31 [K02909]
* Acife_1439: 50S ribosomal protein L32 [K02911]
* Acife_0589: 50S ribosomal protein L33 [K02913]
* Acife_0152: 50S ribosomal protein L34 [K02914]
* Acife_2537: 50S ribosomal protein L35 [K02916]
* Acife_2687: 50S ribosomal protein L36 [K02919]
* Acife_R0046: 16S ribosomal RNA [K01977]
* Acife_R0057: 16S ribosomal RNA [K01977]
* Acife_R0043: 23S ribosomal RNA [K01980]
* Acife_R0054: 23S ribosomal RNA [K01980]
* Acife_R0042: 5S ribosomal RNA [K01985]
* Acife_R0053: 5S ribosomal RNA [K01985]
